Carbon fixation in photosynthetic organisms - Vitreoscilla massiliensis
KEGG pathway vms00710
Organism: Vitreoscilla massiliensis (Prokaryotes > Bacteria > Betaproteobacteria > Vitreoscilla)
The steps and any description are KEGG's general ones. This genome's genes are matched to them by orthology.
Only part of this genome's gene assignments is listed here.
Class: Metabolism > Energy metabolism

CAM (Crassulacean acid metabolism), dark (module M00168, complete in this genome)
1. Phosphoenolpyruvate + CO2 => Oxaloacetate. Orthophosphate + Oxaloacetate <=> H2O + Phosphoenolpyruvate + CO2 (R00345, EC 4.1.1.31). Catalysed by phosphoenolpyruvate carboxylase: ppc (LVJ82_07125).
2. Oxaloacetate => (S)-Malate. (S)-Malate + NAD+ <=> Oxaloacetate + NADH + H+ (R00342, EC 1.1.1.37). Catalysed by malate dehydrogenase: LVJ82_11170.

Reductive pentose phosphate cycle (Calvin cycle) (module M00165, partly present)
1. CO2 + D-Ribulose 1,5-bisphosphate => 3-Phospho-D-glycerate. Reaction R00024.
2. 3-Phospho-D-glycerate => 3-Phospho-D-glyceroyl phosphate. ATP + 3-Phospho-D-glycerate <=> ADP + 3-Phospho-D-glyceroyl phosphate (R01512, EC 2.7.2.3). Catalysed by phosphoglycerate kinase: LVJ82_09785.
3. 3-Phospho-D-glyceroyl phosphate => D-Glyceraldehyde 3-phosphate. D-Glyceraldehyde 3-phosphate + Orthophosphate + NAD+ <=> 3-Phospho-D-glyceroyl phosphate + NADH + H+ (R01061, EC 1.2.1.12). Catalysed by glyceraldehyde 3-phosphate dehydrogenase (phosphorylating): gap (LVJ82_14595).
4. D-Glyceraldehyde 3-phosphate <=> Glycerone phosphate (R01015, EC 5.3.1.1). Catalysed by triosephosphate isomerase (TIM): tpiA (LVJ82_10080).
5. D-Glyceraldehyde 3-phosphate + Glycerone phosphate => D-Fructose 1,6-bisphosphate. D-Fructose 1,6-bisphosphate <=> Glycerone phosphate + D-Glyceraldehyde 3-phosphate (R01068, EC 4.1.2.13). Catalysed by fructose-bisphosphate aldolase, class II: fba (LVJ82_09925).
6. D-Fructose 1,6-bisphosphate => D-Fructose 6-phosphate. D-Fructose 1,6-bisphosphate + H2O <=> D-Fructose 6-phosphate + Orthophosphate (R00762, EC 3.1.3.11). Catalysed by fructose-1,6-bisphosphatase I: LVJ82_04255.
7. D-Fructose 6-phosphate + D-Glyceraldehyde 3-phosphate <=> D-Erythrose 4-phosphate + D-Xylulose 5-phosphate (R01067, EC 2.2.1.1). Catalysed by transketolase: tkt (LVJ82_13495).
8. D-Erythrose 4-phosphate + Glycerone phosphate => Sedoheptulose 1,7-bisphosphate. Sedoheptulose 1,7-bisphosphate <=> Glycerone phosphate + D-Erythrose 4-phosphate (R01829, EC 4.1.2.13). Catalysed by fructose-bisphosphate aldolase, class II: fba.
9. From the product of step 7: D-Erythrose 4-phosphate + D-Fructose 6-phosphate => Sedoheptulose 7-phosphate + D-Glyceraldehyde 3-phosphate. Sedoheptulose 7-phosphate + D-Glyceraldehyde 3-phosphate <=> D-Erythrose 4-phosphate + D-Fructose 6-phosphate (R08575, EC 2.2.1.2). Catalysed by transaldolase: tal (LVJ82_11635).
10. From the product of step 8: Sedoheptulose 1,7-bisphosphate => Sedoheptulose 7-phosphate. Reaction R01845.
11. Sedoheptulose 7-phosphate + D-Glyceraldehyde 3-phosphate <=> D-Ribose 5-phosphate + D-Xylulose 5-phosphate (R01641, EC 2.2.1.1). Catalysed by transketolase: tkt.
12. D-Ribose 5-phosphate <=> D-Ribulose 5-phosphate (R01056, EC 5.3.1.6). Catalysed by ribose 5-phosphate isomerase A: rpiA (LVJ82_12240).
13. From the product of step 11: D-Xylulose 5-phosphate => D-Ribulose 5-phosphate. D-Ribulose 5-phosphate <=> D-Xylulose 5-phosphate (R01529, EC 5.1.3.1). Catalysed by ribulose-phosphate 3-epimerase: rpe (LVJ82_14450).
14. D-Ribulose 5-phosphate => D-Ribulose 1,5-bisphosphate. Reaction R01523.

Further reactions
- (S)-Malate <=> Pyruvate + CO2. (S)-Malate + NADP+ <=> Pyruvate + CO2 + NADPH + H+ (R00216, EC 1.1.1.40). Catalysed by malate dehydrogenase (oxaloacetate-decarboxylating)(NADP+): LVJ82_02630.

Modules complete in this genome
- CAM (Crassulacean acid metabolism), dark (M00168)
